Pathway: Arginine and proline metabolism - Pseudodesulfovibrio portus
KEGG pathway ppor00330
Organism: Pseudodesulfovibrio portus (Prokaryotes > Bacteria > Thermodesulfobacteriota > Pseudodesulfovibrio)
The steps and any description are KEGG's general ones. This genome's genes are matched to them by orthology.
Class: Metabolism > Amino acid metabolism

[Proline biosynthesis, glutamate => proline (module M00015, complete in this genome)]
(1) L-Glutamate => L-Glutamyl 5-phosphate. ATP + L-Glutamate <=> ADP + L-Glutamyl 5-phosphate (R00239, EC 2.7.2.11). Catalysed by glutamate 5-kinase: proB (JCM14722_10910).
(2) L-Glutamyl 5-phosphate => L-Glutamate 5-semialdehyde. L-Glutamate 5-semialdehyde + Orthophosphate + NADP+ <=> L-Glutamyl 5-phosphate + NADPH + H+ (R03313, EC 1.2.1.41). Catalysed by glutamate-5-semialdehyde dehydrogenase: proA (JCM14722_27330).
(3) L-Glutamate 5-semialdehyde <=> (S)-1-Pyrroline-5-carboxylate. L-Glutamate 5-semialdehyde <=> (S)-1-Pyrroline-5-carboxylate + H2O (R03314). Non-enzymatic.
(4) (S)-1-Pyrroline-5-carboxylate <=> L-Proline. L-Proline + NADP+ <=> (S)-1-Pyrroline-5-carboxylate + NADPH + H+ (R01251, EC 1.5.1.2). Catalysed by pyrroline-5-carboxylate reductase: proC (JCM14722_02680).

[Proline degradation, proline => glutamate (module M00970, complete in this genome)]
(1) L-Proline => (S)-1-Pyrroline-5-carboxylate. L-Proline + Quinone <=> (S)-1-Pyrroline-5-carboxylate + Hydroquinone (R01253, EC 1.5.5.2). Catalysed by RHH-type transcriptional regulator, proline utilization regulon repressor / proline dehydrogenase / delta 1-pyrroline-5-carboxylate dehydrogenase: putA (JCM14722_28770).
(2) (S)-1-Pyrroline-5-carboxylate <=> L-Glutamate 5-semialdehyde. L-Glutamate 5-semialdehyde <=> (S)-1-Pyrroline-5-carboxylate + H2O (R03314). Non-enzymatic.
(3) L-Glutamate 5-semialdehyde => L-Glutamate. L-Glutamate 5-semialdehyde + NADP+ + H2O <=> L-Glutamate + NADPH + H+ (R13148, EC 1.2.1.88). Catalysed by RHH-type transcriptional regulator, proline utilization regulon repressor / proline dehydrogenase / delta 1-pyrroline-5-carboxylate dehydrogenase: putA.

[Proline metabolism (module M00972, partly present)]
(1) L-Ornithine <=> L-Glutamate 5-semialdehyde. L-Ornithine + 2-Oxoglutarate <=> L-Glutamate 5-semialdehyde + L-Glutamate (R00667, EC 2.6.1.13). Catalysed by ornithine--oxo-acid transaminase: rocD (JCM14722_19320).
(2) L-Glutamate 5-semialdehyde <=> (S)-1-Pyrroline-5-carboxylate. L-Glutamate 5-semialdehyde <=> (S)-1-Pyrroline-5-carboxylate + H2O (R03314). Non-enzymatic.
(3) (S)-1-Pyrroline-5-carboxylate <=> L-Proline. L-Proline + NAD+ <=> (S)-1-Pyrroline-5-carboxylate + NADH + H+ (R01248, EC 1.5.1.2). Catalysed by pyrroline-5-carboxylate reductase: proC. Alternatively: Reaction R01251 (proC), as in step 4 of module M00015.
(4) L-Proline => (S)-1-Pyrroline-5-carboxylate. Reaction R01253 (putA), as in step 1 of module M00970.

[Polyamine biosynthesis, arginine => agmatine => putrescine => spermidine (module M00133, partly present)]
(1) L-Arginine => Agmatine. L-Arginine <=> Agmatine + CO2 (R00566, EC 4.1.1.19). Catalysed by arginine decarboxylase: speA (JCM14722_30450).
(2) Agmatine => Putrescine. Agmatine + H2O <=> Putrescine + Urea (R01157, EC 3.5.3.11). Catalysed by agmatinase: JCM14722_25990, JCM14722_30420.
(3) New starting compound: S-Adenosyl-L-methionine => S-Adenosylmethioninamine. Reaction R00178. No gene is listed for this step.
(4) S-Adenosylmethioninamine + Putrescine => Spermidine. Reaction R01920. No gene is listed for this step.

[Further reactions]
  Carboxyspermidine => Spermidine. Carboxyspermidine <=> Spermidine + CO2 (R09081, EC 4.1.1.96). Catalysed by carboxynorspermidine decarboxylase: nspC (JCM14722_30430).
  N1-[(S)-3-amino-3-carboxypropyl]agmatine => N1-(3-Aminopropyl)agmatine. N1-[(S)-3-amino-3-carboxypropyl]agmatine <=> N1-(3-Aminopropyl)agmatine + CO2 (R13284, EC 4.1.1.127). Catalysed by carboxyaminopropylagmatine decarboxylase: nspC.
  N-Methylhydantoin <=> N-Carbamoylsarcosine. ATP + N-Methylhydantoin + 2 H2O <=> ADP + Orthophosphate + N-Carbamoylsarcosine (R03187, EC 3.5.2.14). Catalysed by N-methylhydantoinase A: hyuA (JCM14722_25940); N-methylhydantoinase B: hyuB (JCM14722_29040).
  L-Glutamate 5-semialdehyde => L-Glutamate. L-Glutamate 5-semialdehyde + NAD+ + H2O <=> L-Glutamate + NADH + H+ (R00245, EC 1.2.1.88). Catalysed by RHH-type transcriptional regulator, proline utilization regulon repressor / proline dehydrogenase / delta 1-pyrroline-5-carboxylate dehydrogenase: putA.
  (S)-1-Pyrroline-5-carboxylate => L-Glutamate. (S)-1-Pyrroline-5-carboxylate + NAD+ + 2 H2O <=> L-Glutamate + NADH + H+ (R00707, EC 1.2.1.88). Catalysed by RHH-type transcriptional regulator, proline utilization regulon repressor / proline dehydrogenase / delta 1-pyrroline-5-carboxylate dehydrogenase: putA.
  L-1-Pyrroline-3-hydroxy-5-carboxylate => Hydroxyproline. Hydroxyproline + NAD+ <=> L-1-Pyrroline-3-hydroxy-5-carboxylate + NADH + H+ (R03291, EC 1.5.1.2). Catalysed by pyrroline-5-carboxylate reductase: proC.
  L-1-Pyrroline-3-hydroxy-5-carboxylate => Hydroxyproline. Hydroxyproline + NADP+ <=> L-1-Pyrroline-3-hydroxy-5-carboxylate + NADPH + H+ (R03293, EC 1.5.1.2). Catalysed by pyrroline-5-carboxylate reductase: proC.
  L-4-Hydroxyglutamate semialdehyde => L-erythro-4-Hydroxyglutamate. L-erythro-4-Hydroxyglutamate + NADH + H+ <=> L-4-Hydroxyglutamate semialdehyde + NAD+ + H2O (R05051, EC 1.2.1.88). Catalysed by RHH-type transcriptional regulator, proline utilization regulon repressor / proline dehydrogenase / delta 1-pyrroline-5-carboxylate dehydrogenase: putA.
  L-erythro-4-Hydroxyglutamate => (4R)-4-Hydroxy-2-oxoglutarate. L-erythro-4-Hydroxyglutamate + 2-Oxoglutarate <=> (4R)-4-Hydroxy-2-oxoglutarate + L-Glutamate (R05052, EC 2.6.1.1). Catalysed by aspartate aminotransferase: aspB (JCM14722_21280); aspartate aminotransferase: JCM14722_13380.
  L-1-Pyrroline-3-hydroxy-5-carboxylate => L-erythro-4-Hydroxyglutamate. L-1-Pyrroline-3-hydroxy-5-carboxylate + NAD+ + 2 H2O <=> L-erythro-4-Hydroxyglutamate + NADH + H+ (R04444, EC 1.2.1.88). Catalysed by RHH-type transcriptional regulator, proline utilization regulon repressor / proline dehydrogenase / delta 1-pyrroline-5-carboxylate dehydrogenase: putA.
  L-1-Pyrroline-3-hydroxy-5-carboxylate => L-erythro-4-Hydroxyglutamate. L-1-Pyrroline-3-hydroxy-5-carboxylate + NADP+ + 2 H2O <=> L-erythro-4-Hydroxyglutamate + NADPH + H+ (R04445, EC 1.2.1.88). Catalysed by RHH-type transcriptional regulator, proline utilization regulon repressor / proline dehydrogenase / delta 1-pyrroline-5-carboxylate dehydrogenase: putA.
  Carboxynorspermidine => Norspermidine. Carboxynorspermidine <=> Norspermidine + CO2 (R09082, EC 4.1.1.96). Catalysed by carboxynorspermidine decarboxylase: nspC.

[Modules complete in this genome]
  Proline biosynthesis, glutamate => proline (M00015)
  Proline degradation, proline => glutamate (M00970)
